Leukotriene B4 biosynthesis in Ciona savignyi

Class: Lipid metabolism. Proteins placed by automatic annotation (unreviewed entries).

Member: leukotriene-A4 hydrolase (EC 3.3.2.6). Genes: ENSCSAVG00000001584.1 (H2YBI2)
  leukotriene A4 + H2O = leukotriene B4 [RHEA:22324]
